Organism: Arcticibacter pallidicorallinus. Proteins placed by automatic annotation (unreviewed entries).

Other members. Genes: B0I27_11455 (A0A2T0TSC7)

Pathway: L-arabinan degradation (glycan metabolism) in Arcticibacter pallidicorallinus.
